MapMan bin: External stimuli response > pathogen > effector-triggered immunity (ETI) network > EDS1-PAD4/SAG101 signalling heterodimers > component PAD4
Species: Aegilops tauschii
Database: MapMan bin assignment (PLAZA 5.0)
Identifier: 26.9.2.4.2
Parent bin: External stimuli response > pathogen > effector-triggered immunity (ETI) network > EDS1-PAD4/SAG101 signalling heterodimers

Genes assigned to this bin (1):
- AET4Gv20206500
